One subsystem of Path2Models BMID000000142248, a genome-scale metabolic model of Dehalobacter sp. DCA: 3 reactions and 8 genes.
The model assigns no subsystems; reactions are grouped by the KEGG pathway of their KEGG reaction, so a group may be only a fragment of its pathway. Arrows are two-way because the pipeline did not curate directions.

- CoA + acetyl phosphate(2-) <-> acetyl-CoA(4-) + phosphate in the intracellular. acetyl-CoA:phosphate acetyltransferase (EC 2.3.1.8), encoded by DHBDCA_p1458. KEGG R00230.
- acetyl phosphate(2-) + ADP <-> acetate + ATP in the intracellular. ATP:acetate phosphotransferase (EC 2.7.2.1, 2.7.2.15), encoded by DHBDCA_p2152. KEGG R00315.
- H2O + NAD(+) + L-glutamate <-> H(+) + NADH(2-) + NH4(+) + 2-oxoglutarate in the intracellular. L-glutamate:NAD+ oxidoreductase (deaminating) (EC 1.4.1.2, 1.4.1.3, 1.4.1.4), encoded by DHBDCA_p1648 or DHBDCA_p1646 or DHBDCA_p1842 or DHBDCA_p2228 or DHBDCA_p2754 or DHBDCA_p453. KEGG R00243.

Subsystem: Taurine and hypotaurine metabolism